Organism: Oryza punctata
Source: OpunctataCyc enzyme list, placed on PMN pathways by enzyme name (computationally predicted pathway/genome database)

Steps:
1. β-D-fructofuranose 1,6-bisphosphate + H2O => β-D-fructofuranose 6-phosphate + phosphate (EC 3.1.3.11; location: periplasm (sensu Gram-negative Bacteria), cytosol)
   enzyme: fructose-1,6-bisphosphatase, encoded by OPUNC01G37230, OPUNC03G11390, OPUNC05G15870, OPUNC06G21630
   follows step 4
2. an [HPr protein]-Nπ-phospho-L-histidine [in] + D-glucopyranose [out] => D-glucopyranose 6-phosphate [in] + an [HPr]-L-histidine [in] (EC 2.7.1.199; location: inner membrane (sensu Gram-negative Bacteria))
   no enzyme is linked to this step in the database
3. α-D-glucose 6-phosphate <=> β-D-fructofuranose 6-phosphate (EC 5.3.1.9)
   enzyme: glucose-6-phosphate isomerase, encoded by OPUNC08G06750, OPUNC08G16130, OPUNC09G11590, OPUNC03G32950, OPUNC06G09360
4. ATP + β-D-fructofuranose 6-phosphate => H+ + ADP + β-D-fructofuranose 1,6-bisphosphate (EC 2.7.1.11)
   enzyme: 6-phosphofructokinase, encoded by OPUNC08G14010, OPUNC09G08860, OPUNC09G12560, OPUNC10G08160, OPUNC10G08180, OPUNC04G13490, OPUNC05G05620, OPUNC05G20830, OPUNC01G05700, OPUNC06G03250, OPUNC01G15140
   follows step 1
5. β-D-fructofuranose 1,6-bisphosphate <=> glycerone phosphate + D-glyceraldehyde 3-phosphate (EC 4.1.2.13)
   enzyme: fructose-bisphosphate aldolase, encoded by OPUNC01G39840, OPUNC10G02930, OPUNC11G04120, OPUNC12G04300, OPUNC01G01010, OPUNC05G13940, OPUNC05G13960, OPUNC06G18830, OPUNC08G01400
6. glycerone phosphate <=> D-glyceraldehyde 3-phosphate (EC 5.3.1.1)
   enzyme: triose-phosphate isomerase, encoded by OPUNC09G16060, OPUNC01G02740
7. D-glyceraldehyde 3-phosphate + phosphate + NAD+ <=> H+ + 3-phospho-D-glyceroyl phosphate + NADH (EC 1.2.1.12)
   enzyme: glyceraldehyde-3-phosphate dehydrogenase, encoded by OPUNC02G04630, OPUNC02G21010, OPUNC03G02130, OPUNC04G12750, OPUNC04G14480, OPUNC06G21780, OPUNC08G01580
   follows step 5
8. 3-phospho-D-glyceroyl phosphate + ADP <=> 3-phospho-D-glycerate + ATP (EC 2.7.2.3)
   enzyme: phosphoglycerate kinase, encoded by OPUNC01G33070, OPUNC02G04460, OPUNC10G09790, OPUNC05G19170, OPUNC06G21900
9. 3-phospho-D-glycerate <=> 2-phospho-D-glycerate (EC 5.4.2.11)
   enzyme: phosphoglycerate mutase, encoded by OPUNC02G30220, OPUNC04G04070, OPUNC05G02660, OPUNC06G07560
10. 3-phospho-D-glycerate <=> 2-phospho-D-glycerate (EC 5.4.2.12)
   enzyme: 2,3-bisphosphoglycerate-independent phosphoglycerate mutase, encoded by OPUNC01G34090, OPUNC02G32180, OPUNC03G15610, OPUNC12G13170, OPUNC05G18290
   follows step 8
11. 2-phospho-D-glycerate <=> phosphoenolpyruvate + H2O (EC 4.2.1.11)
   enzyme: enolase, encoded by OPUNC09G06940, OPUNC10G03000, OPUNC03G10200, OPUNC03G11300, OPUNC06G02190
   follows step 9
12. H+ + phosphoenolpyruvate + ADP => pyruvate + ATP (EC 2.7.1.40)
   enzyme: pyruvate kinase, encoded by OPUNC10G17610, OPUNC11G02730, OPUNC11G06740, OPUNC12G02650, OPUNC03G15290, OPUNC03G15300, OPUNC03G26610, OPUNC04G27200, OPUNC01G11040, OPUNC07G04970, OPUNC01G25230
   follows step 13
13. H2O + pyruvate + ATP <=> 2 H+ + phosphate + phosphoenolpyruvate + AMP (EC 2.7.9.2)
   no enzyme is linked to this step in the database

Genes (63): OPUNC01G37230, OPUNC03G11390, OPUNC05G15870, OPUNC06G21630, OPUNC08G06750, OPUNC08G16130, OPUNC09G11590, OPUNC03G32950, OPUNC06G09360, PFK, OPUNC09G08860, OPUNC09G12560, OPUNC10G08160, OPUNC10G08180, OPUNC06G03250, OPUNC01G39840, OPUNC10G02930, OPUNC11G04120, OPUNC12G04300, OPUNC01G01010, OPUNC05G13940, OPUNC05G13960, OPUNC06G18830, OPUNC08G01400, OPUNC09G16060, OPUNC01G02740, OPUNC02G04630, OPUNC02G21010, OPUNC03G02130, OPUNC04G12750, OPUNC04G14480, OPUNC06G21780, OPUNC08G01580, OPUNC01G33070, OPUNC02G04460, OPUNC10G09790, OPUNC05G19170, OPUNC06G21900, OPUNC02G30220, OPUNC04G04070, OPUNC05G02660, OPUNC06G07560, OPUNC01G34090, OPUNC02G32180, OPUNC03G15610, OPUNC12G13170, OPUNC05G18290, OPUNC09G06940, OPUNC10G03000, OPUNC03G10200, OPUNC03G11300, OPUNC06G02190, OPUNC10G17610, OPUNC11G02730, OPUNC11G06740, OPUNC12G02650, OPUNC03G15290, OPUNC03G15300, OPUNC03G26610, OPUNC04G27200, OPUNC01G11040, OPUNC07G04970, OPUNC01G25230

Pathway name: glycolysis I (from glucose 6-phosphate)

Identifier: GLYCOLYSIS
Synonyms: Embden-Meyerhof pathway; Embden-Meyerhof-Parnas pathway; EMP pathway; glycolysis (plastidic)
Pathway class: Glycolysis
Linked pathways: pyruvate -> pyruvate decarboxylation to acetyl CoA -> Amino Acid Biosynthesis; 3-phospho-D-glycerate -> L-serine biosynthesis I; β-D-fructofuranose 6-phosphate -> D-allose degradation -> D-mannose degradation -> D-sorbitol degradation II
Evidence in the reference record: experimental

Summary (from the reference record of this pathway):
General Information: The glycolysis pathway represented here is also known as the 'Embden-Meyerhof-Parnas pathway'. First identified in yeast cells and mammalian tissue, it is now also seen as the 'central' metabolic pathway in plants, and can be found, if at least in part, in all organisms. Glycolysis has evolved as a catabolic anaerobic pathway that fulfills two essential functions: i) it oxidizes hexoses to generate ATP, reductants and pyruvate, and ii) it is an amphibolic pathway (pathway that involves both catabolism and anabolism) because it can reversibly produce hexoses from various low-molecular weight molecules. The ultimate purpose of the pathway is to convert carbon in its reduced form in storage carbohydrates (e.g. glycogen, starch and simpler carbohydrates such as sucrose, D-glucose and D-galactose). In plants, glycolysis is the predominant pathway fueling respiration (see TCA cycle II (plants and fungi)) because, unlike animal mitochondria, plant mitochondria rarely respire fatty acids. In plants, this pathway occurs in two different subcellular locations: the cytosol and plastids, which are the sites of sucrose degradation III (sucrose invertase) and starch degradation I, respectively. Whereas the plastidic glycolysis pathway (this pathway) is identical to the conventional microbial glycolysis, the cytosolic pathway (see glycolysis IV (plant cytosol)) is slightly modified. These pathways can interact with one another though the action of highly selective transporters present in the inner plastid envelope. In chloroplasts in the dark, as well as in plastids of non-photosynthetic tissues, the primary function of glycolysis I (from glucose 6-phosphate) is the degradation of starch to generate carbon skeletons, reductants and ATP for anabolic pathways such as that of fatty acid biosynthesis initiation I via pyruvate decarboxylation to acetyl CoA. In the cytosol, the same products are generated from the degradation of sucrose via glycolysis IV (plant cytosol). In developing oil seeds, phosphoenoylpyruvate derived from glycolysis IV (plant cytosol) is transported from the cytosol to plastids, where it is further converted to pyruvate then acetyl-CoA to fuel fatty acid and oil biosynthesis[PMID 17892448, 17557808]. The pathway starts with β-D-glucose 6-phosphate, which is made available from a variety of sources (in the plant plastids, it results from starch degradation I). The first committed step of glycolysis is the reversible conversion of β-D-glucose 6-phosphate into β-D-fructofuranose 6-phosphate by an hexose phosphate isomerase, which changes the pyranose configuration of glucose into the furanose configuration of fructose. The second step is catalyzed by a phosphofructokinase in the presence of ATP; this step is irreversible (in the cytosol of plants, see sucrose degradation III (sucrose invertase), an alternative enzyme uses diphosphate instead of ATP). The third step is catalyzed by an aldolase which cleaves fructose 1,6-bisphosphate into interconvertable (they are keto-enol tautomers) two three-carbon fragments: D-glyceraldehyde 3-phosphate and dihydroxyacetone phosphate. The interconversion of these tautomers is facilitated by a triose phosphate isomerase. The following reaction, which adds one phosphate residue to D-glyceraldehyde 3-phosphate to form 1,3-bisphospho-D-glycerate, is freely reversible and requires NAD+ and phosphate. The next step releases one molecule of ATP during the conversion of 1,3-bisphospho-D-glycerate into 3-phospho-D-glycerate by a Mg2+-dependent glyceraldehyde-3-phosphate kinase. The next step requires little energy change and leads to the reversible transfer of a phosphate group from the 3- to the 2-hydroxyl group of glycerate, leading to the formation of 2-phospho-D-glycerate. The removal of a molecule of water by an enolase in the presence of Mg2+ converts 2-phospho-D-glycerate into phosphoenolpyruvate (PEP). The final step of glycolysis involves the ketolization of PEP to pyruvate by a pyruvate kinase, leading to the release of a molecule of ATP. Note on the sucrose-starch relationship: Sucrose and starch biosyntheses are compartmentalized. Sucrose is synthesized in the cytosol, whereas starch is produced in the plastids. The two metabolic route intersect however at the level of 3-phospho-D-glycerate, which can be translocated across the chloroplast membrane via a 3PGA/Pi translocator.
